One CAZy family.
Activities in Family: GDP-Man: chitobiosyldiphosphodolichol β-1,4-mannosyltransferase (EC 2.4.1.142);
Mechanism: Inverting
3D Structure Status: GT-B

Characterized enzymes:
GDP-Man: dolichol pyrophosphate-GlcNAc2 β-1,4-mannosyltransferase (Alg1;HMT-1;HMAT-1), EC 2.4.1.142 - Homo sapiens; GenBank BAA90748.1; UniProt Q6UVZ9, Q9BT22
GDP-mannose:chitobiosyldiphosphodolichol β-mannosyltransferase (Alg1; YBR110w), EC 2.4.1.142 - Saccharomyces cerevisiae S288c; GenBank AAA66322.1; UniProt P16661
GDP-Man β-mannosyltransferase, EC 2.4.1.- - Dictyostelium discoideum; GenBank AAC47828.1; UniProt P90522
GDP-Man: dolichol pyrophosphate-GlcNAc2 β-1,4-mannosyltransferase (Alg1;HMT-1;HMAT-1), EC 2.4.1.142 - Homo sapiens; GenBank AAH04402.1; UniProt Q6UVZ9, Q9BT22

Name of this entry: GlycosylTransferase family GT33.